# RNA processing > RNA modification > mRNA methylation > N6-methyladenosine methylation reading > methylation reader (ECT)

Organism: Trifolium pratense
Source: MapMan bin assignment (PLAZA 5.0)

Genes assigned to this bin (8):
- TPR.G12538
- TPR.G2111
- TPR.G30810
- TPR.G34619
- TPR.G3608
- TPR.G38728
- TPR.G5881
- TPR.G6776

Identifier: 16.5.8.2.1
Parent bin: RNA processing > RNA modification > mRNA methylation > N6-methyladenosine methylation reading
